# Coenzyme metabolism > biotin biosynthesis > 7-keto-8-aminopelargonic acid (KAPA) synthase

Organism: Daucus carota
Source: MapMan bin assignment (PLAZA 5.0)

Genes assigned to this bin (1):
- DCAR_020180

Identifier: 7.6.1
Parent bin: Coenzyme metabolism > biotin biosynthesis
